L-valine biosynthesis in Lujinxingia litoralis

Class: Amino-acid biosynthesis. Proteins placed by automatic annotation (unreviewed entries).

Sub-pathway: L-valine from pyruvate
Step 4 of 4: branched-chain-amino-acid transaminase (EC 2.6.1.42). Genes: ilvE (DL240_00575, A0A328C9W3)
  L-isoleucine + 2-oxoglutarate = (S)-3-methyl-2-oxopentanoate + L-glutamate [RHEA:24801]
  L-leucine + 2-oxoglutarate = 4-methyl-2-oxopentanoate + L-glutamate [RHEA:18321]
  L-valine + 2-oxoglutarate = 3-methyl-2-oxobutanoate + L-glutamate [RHEA:24813]
